Pathway: Protein processing in endoplasmic reticulum - Moritella marina
KEGG pathway mmaa04141
Organism: Moritella marina (Prokaryotes > Bacteria > other Gammaproteobacteria > Moritella)
The steps and any description are KEGG's general ones. This genome's genes are matched to them by orthology.
Only part of this genome's gene assignments is listed here.
Class: Genetic Information Processing > Folding, sorting and degradation

## Genes
  htpG (FR932_04465): molecular chaperone HtpG [K04079]
